Proline degradation in Candidatus Evansia muelleri

Genome GCA_000953435.1 (Gammaproteobacteria); 1 of 2 orthologous groups present.

- PutA, Proline dehydrogenase (COG0506; EC 1.5.5.2): CEM_175 (CDZ16442.1, 1024 aa)
Not found in this genome: AdhE (COG1012)
